Bacterial chemotaxis - Lysinibacillus fusiformis
KEGG pathway lfu02030
Organism: Lysinibacillus fusiformis (Prokaryotes > Bacteria > Bacilli > Lysinibacillus)
The steps and any description are KEGG's general ones. This genome's genes are matched to them by orthology.
Class: Cellular Processes > Cell motility

Interactions and regulation (reference wiring, genes placed by orthology):
HR49_18405 [cheA]/HR49_00445 [cheA] activates HR49_18455 [cheY]/HR49_14935 [cheY], HR49_18410 [cheB] and HR49_19680 [cheV] by phosphorylation.
HR49_18410 [cheB] activates and inhibits HR49_03665 [mcp] group (HR49_03665 [mcp], HR49_02090 [mcp], HR49_02255 [mcp], HR49_02260 [mcp], HR49_00485 [mcp], HR49_00500 [mcp], HR49_00505 [mcp], HR49_03560 [mcp], HR49_03580 [mcp], HR49_04875 [mcp], HR49_04320 [mcp], HR49_07285 [mcp], HR49_09085 [mcp], HR49_10890 [mcp], HR49_07815 [mcp], HR49_13940 [mcp], HR49_16980 [mcp], HR49_18825 [mcp], HR49_14880 [mcp], HR49_14885 [mcp], HR49_21020 [mcp], HR49_15435 [mcp], HR49_22395 [mcp], HR49_22785 [mcp], HR49_22945 [mcp]) by demethylation.
HR49_03665 [mcp] group activates the complex of HR49_09065 [cheW]/HR49_18400 [cheW] + HR49_18405 [cheA]/HR49_00445 [cheA].
HR49_18455 [cheY]/HR49_14935 [cheY] acts indirectly on the complex of HR49_18460 [fliN] + HR49_18465 [fliM] + HR49_18520 [fliG].
HR49_18455 [cheY]/HR49_14935 [cheY] dissociates from HR49_18395 [cheC].
HR49_18395 [cheC] binds HR49_18390 [cheD].
HR49_18390 [cheD] activates HR49_03665 [mcp] group.
The complex of HR49_18460 [fliN] + HR49_18465 [fliM] + HR49_18520 [fliG] acts indirectly on the complex of HR49_03760 [motA] + HR49_03765 [motB].
HR49_16585 [cheR]/HR49_00450 [cheR] activates and inhibits HR49_03665 [mcp] group by methylation.
HR49_15540 [cheX] inhibits HR49_18455 [cheY]/HR49_14935 [cheY] by dephosphorylation.
HR49_18460 [fliN] inhibits HR49_18455 [cheY]/HR49_14935 [cheY] by dephosphorylation.

Genes:
HR49_03665: chemotaxis protein [K03406]
HR49_02090: chemotaxis protein [K03406]
HR49_02255: chemotaxis protein [K03406]
HR49_02260: chemotaxis protein [K03406]
HR49_00485: chemotaxis protein [K03406]
HR49_00500: chemotaxis protein [K03406]
HR49_00505: chemotaxis protein [K03406]
HR49_03560: chemotaxis protein [K03406]
HR49_03580: chemotaxis protein [K03406]
HR49_04875: chemotaxis protein [K03406]
HR49_04320: hypothetical protein [K03406]
HR49_07285: chemotaxis protein [K03406]
HR49_09085: chemotaxis protein [K03406]
HR49_10890: hypothetical protein [K03406]
HR49_07815: hypothetical protein [K03406]
HR49_13940: chemotaxis protein [K03406]
HR49_16980: hypothetical protein [K03406]
HR49_18825: chemotaxis protein [K03406]
HR49_14880: chemotaxis protein [K03406]
HR49_14885: chemotaxis protein [K03406]
HR49_21020: chemotaxis protein [K03406]
HR49_15435: chemotaxis protein [K03406]
HR49_22395: chemotaxis protein [K03406]
HR49_22785: chemotaxis protein [K03406]
HR49_22945: hypothetical protein [K03406]
HR49_18405: chemotaxis protein CheA [K03407; EC 2.7.13.3]
HR49_00445: histidine kinase [K03407; EC 2.7.13.3]
HR49_09065: chemotaxis protein CheW [K03408]
HR49_18400: chemotaxis protein CheW [K03408]
HR49_18455: chemotaxis protein CheY [K03413]
HR49_14935: chemotaxis protein CheY [K03413]
HR49_18395: chemotaxis protein CheY [K03410]
HR49_15540: chemotaxis protein CheX [K03409]
HR49_18410: chemotaxis protein CheY [K03412; EC 3.1.1.61, 3.5.1.44]
HR49_19680: chemotaxis protein CheV [K03415]
HR49_18390: chemotaxis protein CheD [K03411; EC 3.5.1.44]
HR49_16585: chemotaxis protein CheR [K00575; EC 2.1.1.80]
HR49_00450: chemotaxis protein CheR [K00575; EC 2.1.1.80]
HR49_18520: flagellar motor switch protein FliG [K02410]
HR49_18465: flagellar motor switch protein FliM [K02416]
HR49_18460: flagellar motor switch protein FliN [K02417]
HR49_03760: flagellar motor protein MotA [K02556]
HR49_03765: flagellar motor protein MotB [K02557]
